Rln1
Organism: Mus musculus (translated from human by orthology)
Evidence: text mining, prediction, high-throughput screens or automatic expansion of pathway diagrams; not curated as such by hand
Identifier: A2RTV8

Text-mined or predicted regulation:
Esr1 (Estrogen receptor) induces transcription of Rln1 [ExTRI, PAZAR, DoRothEA confidence D; PMID 19416221]
Transcription factors without a cited paper, each regulates transcription of Rln1: Ar [IntAct, DoRothEA confidence D]; Foxa1, Prdm14, Stat1 [PAZAR, DoRothEA confidence D]